Pathway: Glutathione metabolism - Shewanella aegiceratis
KEGG pathway saeg00480
Organism: Shewanella aegiceratis (Prokaryotes > Bacteria > other Gammaproteobacteria > Shewanella)
The steps and any description are KEGG's general ones. This genome's genes are matched to them by orthology.
Class: Metabolism > Metabolism of other amino acids

Glutathione biosynthesis, glutamate => glutathione (module M00118, complete in this genome):
Step 1: L-Glutamate => gamma-L-Glutamyl-L-cysteine. ATP + L-Glutamate + L-Cysteine <=> ADP + Orthophosphate + gamma-L-Glutamyl-L-cysteine (R00894, EC 6.3.2.2). Catalysed by glutamate---cysteine ligase: gshA (K0H80_06155).
Step 2: gamma-L-Glutamyl-L-cysteine => Glutathione. ATP + gamma-L-Glutamyl-L-cysteine + Glycine <=> ADP + Orthophosphate + Glutathione (R00497, EC 6.3.2.3). Catalysed by glutathione synthase: gshB (K0H80_14800), gshB (K0H80_16495).

Further reactions:
5-Oxoproline => L-Glutamate. ATP + 5-Oxoproline + 2 H2O <=> ADP + Orthophosphate + L-Glutamate (R00251, EC 3.5.2.9). Catalysed by 5-oxoprolinase (ATP-hydrolysing) subunit A: pxpA (K0H80_00025); 5-oxoprolinase (ATP-hydrolysing) subunit B: pxpB (K0H80_00035); 5-oxoprolinase (ATP-hydrolysing) subunit C: K0H80_00030.
NADPH + Glutathione disulfide => NADP+ + Glutathione. 2 Glutathione + NADP+ <=> Glutathione disulfide + NADPH + H+ (R00115, EC 1.8.1.7). Catalysed by glutathione reductase (NADPH): gorA (K0H80_18740).
Glutathione => Glutathione disulfide. Hydrogen peroxide + 2 Glutathione <=> Glutathione disulfide + 2 H2O (R00274, EC 1.11.1.9). Catalysed by glutathione peroxidase: K0H80_13985.
Glutathione => Cys-Gly + L-Glutamate. Glutathione + H2O <=> Cys-Gly + L-Glutamate (R00494, EC 3.4.19.13). Catalysed by gamma-glutamyltranspeptidase / glutathione hydrolase: ggt (K0H80_11000).
Cys-Gly => Glycine + L-Cysteine. Cys-Gly + H2O <=> L-Cysteine + Glycine (R00899, EC 3.4.11.1, 3.4.11.2, 3.4.11.23, 3.4.13.-). Catalysed by leucyl aminopeptidase: pepA (K0H80_04740), K0H80_08535, K0H80_14560; aminopeptidase N: K0H80_04235, pepN (K0H80_09135); dipeptidase D: K0H80_14565; PepB aminopeptidase: pepB (K0H80_16030).
Glutathione + L-Amino acid => (5-L-Glutamyl)-L-amino acid + Cys-Gly. Glutathione + L-Amino acid <=> Cys-Gly + (5-L-Glutamyl)-L-amino acid (R01262, EC 2.3.2.2). Catalysed by gamma-glutamyltranspeptidase / glutathione hydrolase: ggt.
RX + Glutathione => R-S-Glutathione. RX + Glutathione <=> Halide + R-S-Glutathione (R03522, EC 2.5.1.18). Catalysed by glutathione S-transferase: K0H80_00130, K0H80_13925, K0H80_15210, K0H80_16410.
R-S-Glutathione => R-S-Cysteinylglycine + L-Glutamate. R-S-Glutathione + H2O <=> R-S-Cysteinylglycine + L-Glutamate (R03916, EC 2.3.2.2). Catalysed by gamma-glutamyltranspeptidase / glutathione hydrolase: ggt.
R-S-Cysteinylglycine => S-Substituted L-cysteine + Glycine. R-S-Cysteinylglycine + H2O <=> S-Substituted L-cysteine + Glycine (R04951, EC 3.4.11.1, 3.4.11.2, 3.4.11.23, 3.4.13.-). Catalysed by leucyl aminopeptidase: pepA, K0H80_08535, K0H80_14560; aminopeptidase N: K0H80_04235, pepN; dipeptidase D: K0H80_14565; PepB aminopeptidase: pepB.
Glutathione => Glutathione disulfide. 2 Glutathione + ROOH <=> Glutathione disulfide + H2O + ROH (R12578, EC 1.11.1.27). Catalysed by glutaredoxin/glutathione-dependent peroxiredoxin: K0H80_18655.
NADP+ => NADPH. Isocitrate + NADP+ <=> 2-Oxoglutarate + CO2 + NADPH + H+ (R00267, EC 1.1.1.42). Catalysed by isocitrate dehydrogenase: K0H80_07965.
NADP+ => NADPH. 6-Phospho-D-gluconate + NADP+ <=> D-Ribulose 5-phosphate + CO2 + NADPH + H+ (R01528, EC 1.1.1.44). Catalysed by 6-phosphogluconate dehydrogenase: gndA (K0H80_13085).
NADP+ => NADPH. beta-D-Glucose 6-phosphate + NADP+ <=> D-Glucono-1,5-lactone 6-phosphate + NADPH + H+ (R02736, EC 1.1.1.363, 1.1.1.49). Catalysed by glucose-6-phosphate 1-dehydrogenase: zwf (K0H80_10400).
L-Ornithine => Putrescine. L-Ornithine <=> Putrescine + CO2 (R00670, EC 4.1.1.17). Catalysed by ornithine decarboxylase: K0H80_17310.
Putrescine => Spermidine. S-Adenosylmethioninamine + Putrescine <=> 5'-Methylthioadenosine + Spermidine (R01920, EC 2.5.1.16). Catalysed by spermidine synthase: K0H80_03165.
Cadaverine => Aminopropylcadaverine. S-Adenosylmethioninamine + Cadaverine <=> 5'-Methylthioadenosine + Aminopropylcadaverine (R08359, EC 2.5.1.16). Catalysed by spermidine synthase: K0H80_03165.

Modules complete in this genome:
Glutathione biosynthesis, glutamate => glutathione (M00118)
